CMP-3-deoxy-D-manno-octulosonate biosynthesis in Chimaeribacter coloradensis

Class: Nucleotide-sugar biosynthesis. Proteins placed by automatic annotation (unreviewed entries).

Sub-pathway: CMP-3-deoxy-D-manno-octulosonate from 3-deoxy-D-manno-octulosonate and CTP
Step 1 of 1: 3-deoxy-manno-octulosonate cytidylyltransferase (EC 2.7.7.38). Genes: kdsB (CYR32_00650, A0A2N5ECQ0)
  3-deoxy-alpha-D-manno-oct-2-ulosonate + CTP = CMP-3-deoxy-beta-D-manno-octulosonate + diphosphate [RHEA:23448]
